Organism: Proteus mirabilis HI4320. Proteins placed by automatic annotation (unreviewed entries).

Sub-pathway: AMP from IMP
Step 2 of 2: adenylosuccinate lyase (EC 4.3.2.2). Genes: purB (PMI0886, B4EVG0)
  N(6)-(1,2-dicarboxyethyl)-AMP = fumarate + AMP [RHEA:16853]
  (2S)-2-[5-amino-1-(5-phospho-beta-D-ribosyl)imidazole-4-carboxamido]succinate = 5-amino-1-(5-phospho-beta-D-ribosyl)imidazole-4-carboxamide + fumarate [RHEA:23920]

Not placed at a step:
Other members. Genes: PMI0627 (B4ESW7)

Pathway: AMP biosynthesis via de novo pathway (purine metabolism) in Proteus mirabilis HI4320.
